3-deoxy-D-manno-octulosonate biosynthesis in Paraburkholderia phenazinium

Class: Carbohydrate biosynthesis. Proteins placed by automatic annotation (unreviewed entries).

Sub-pathway: 3-deoxy-D-manno-octulosonate from D-ribulose 5-phosphate
Step 2 of 3: 3-deoxy-8-phosphooctulonate synthase (EC 2.5.1.55). Genes: kdsA (SAMN05444165_4822, A0A1N6KV93)
  D-arabinose 5-phosphate + phosphoenolpyruvate + H2O = 3-deoxy-alpha-D-manno-2-octulosonate-8-phosphate + phosphate [RHEA:14053]
